# Citrate cycle (TCA cycle) - Kordia antarctica
KEGG pathway kan00020
Organism: Kordia antarctica (Prokaryotes > Bacteria > Bacteroidota > Kordia)
Derived from the reference map by orthology, which does not show that the pathway is active here.
Class: Metabolism > Carbohydrate metabolism

Citrate cycle (TCA cycle, Krebs cycle) (module M00009, complete in this genome)
1. Acetyl-CoA + Oxaloacetate <=> Citrate. Citrate + CoA <=> Acetyl-CoA + H2O + Oxaloacetate (R00351, EC 2.3.3.1). Catalysed by citrate synthase: gltA2 (IMCC3317_18480).
2. Citrate <=> Isocitrate. Citrate <=> cis-Aconitate + H2O (R01325, EC 4.2.1.3). Catalysed by aconitate hydratase A / 2-methylisocitrate dehydratase: acn (IMCC3317_08700). Then: Isocitrate <=> cis-Aconitate + H2O (R01900, EC 4.2.1.3). Catalysed by aconitate hydratase A / 2-methylisocitrate dehydratase: acn. Alternatively: Citrate <=> Isocitrate (R01324, EC 4.2.1.3). Catalysed by aconitate hydratase A / 2-methylisocitrate dehydratase: acn.
3. Isocitrate => 2-Oxoglutarate. Isocitrate + NADP+ <=> Oxalosuccinate + NADPH + H+ (R01899, EC 1.1.1.42). Catalysed by isocitrate dehydrogenase: icd (IMCC3317_47160). Then: Oxalosuccinate <=> 2-Oxoglutarate + CO2 (R00268, EC 1.1.1.42). Catalysed by isocitrate dehydrogenase: icd. Alternatively: Isocitrate + NADP+ <=> 2-Oxoglutarate + CO2 + NADPH + H+ (R00267, EC 1.1.1.42). Catalysed by isocitrate dehydrogenase: icd.
4. 2-Oxoglutarate + Enzyme N6-(lipoyl)lysine => [Dihydrolipoyllysine-residue succinyltransferase] S-succinyldihydrolipoyllysine. 2-Oxoglutarate + Thiamin diphosphate <=> 3-Carboxy-1-hydroxypropyl-ThPP + CO2 (R00621, EC 1.2.4.2). Catalysed by 2-oxoglutarate dehydrogenase E1 component: sucA (IMCC3317_34670). Then: 3-Carboxy-1-hydroxypropyl-ThPP + Enzyme N6-(lipoyl)lysine <=> [Dihydrolipoyllysine-residue succinyltransferase] S-succinyldihydrolipoyllysine + Thiamin diphosphate (R03316, EC 1.2.4.2). Catalysed by 2-oxoglutarate dehydrogenase E1 component: sucA. Alternatively: 2-Oxoglutarate + Enzyme N6-(lipoyl)lysine <=> [Dihydrolipoyllysine-residue succinyltransferase] S-succinyldihydrolipoyllysine + CO2 (R01700, EC 1.2.4.2). Catalysed by 2-oxoglutarate dehydrogenase E1 component: sucA.
5. [Dihydrolipoyllysine-residue succinyltransferase] S-succinyldihydrolipoyllysine <=> Succinyl-CoA + Enzyme N6-(dihydrolipoyl)lysine. Succinyl-CoA + Enzyme N6-(dihydrolipoyl)lysine <=> CoA + [Dihydrolipoyllysine-residue succinyltransferase] S-succinyldihydrolipoyllysine (R02570, EC 2.3.1.61). Catalysed by 2-oxoglutarate dehydrogenase E2 component (dihydrolipoamide succinyltransferase): pdhC_2 (IMCC3317_21620), sucB (IMCC3317_34680), pdhC_3 (IMCC3317_42030).
6. Enzyme N6-(dihydrolipoyl)lysine <=> Enzyme N6-(lipoyl)lysine. Enzyme N6-(dihydrolipoyl)lysine + NAD+ <=> Enzyme N6-(lipoyl)lysine + NADH + H+ (R07618, EC 1.8.1.4). Catalysed by dihydrolipoyl dehydrogenase: lpdC (IMCC3317_14210), lpdG (IMCC3317_47200).
7. Succinyl-CoA <=> Succinate. ATP + Succinate + CoA <=> ADP + Orthophosphate + Succinyl-CoA (R00405, EC 6.2.1.5). Catalysed by succinyl-CoA synthetase alpha subunit: sucD (IMCC3317_03810); succinyl-CoA synthetase beta subunit: sucC (IMCC3317_43360).
8. Succinate <=> Fumarate. Quinone + Succinate <=> Hydroquinone + Fumarate (R02164, EC 1.3.5.1). Catalysed by succinate dehydrogenase flavoprotein subunit: frdA (IMCC3317_33580); succinate dehydrogenase iron-sulfur subunit: frdB (IMCC3317_33620); succinate dehydrogenase cytochrome b subunit: IMCC3317_33570.
9. Fumarate <=> (S)-Malate. (S)-Malate <=> Fumarate + H2O (R01082, EC 4.2.1.2). Catalysed by fumarate hydratase, class II: fumC (IMCC3317_00540).
10. (S)-Malate => Oxaloacetate. (S)-Malate + NAD+ <=> Oxaloacetate + NADH + H+ (R00342, EC 1.1.1.37). Catalysed by malate dehydrogenase: mdh (IMCC3317_16910). Alternatively: (S)-Malate + Quinone <=> Oxaloacetate + Hydroquinone (R00361, EC 1.1.5.4). Catalysed by malate dehydrogenase (quinone): mqo1 (IMCC3317_01650).

Pyruvate oxidation, pyruvate => acetyl-CoA (module M00307, complete in this genome)
1. Pyruvate + Thiamin diphosphate => 2-(alpha-Hydroxyethyl)thiamine diphosphate. Pyruvate + Thiamin diphosphate <=> 2-(alpha-Hydroxyethyl)thiamine diphosphate + CO2 (R00014, EC 1.2.4.1). Catalysed by pyruvate dehydrogenase E1 component subunit alpha: acoA (IMCC3317_20380); pyruvate dehydrogenase E1 component subunit beta: pdhB_2 (IMCC3317_36990).
2. 2-(alpha-Hydroxyethyl)thiamine diphosphate + Enzyme N6-(lipoyl)lysine <=> [Dihydrolipoyllysine-residue acetyltransferase] S-acetyldihydrolipoyllysine + Thiamin diphosphate (R03270, EC 1.2.4.1). Catalysed by pyruvate dehydrogenase E1 component subunit alpha: acoA; pyruvate dehydrogenase E1 component subunit beta: pdhB_2.
3. [Dihydrolipoyllysine-residue acetyltransferase] S-acetyldihydrolipoyllysine <=> Acetyl-CoA + Enzyme N6-(dihydrolipoyl)lysine. Acetyl-CoA + Enzyme N6-(dihydrolipoyl)lysine <=> CoA + [Dihydrolipoyllysine-residue acetyltransferase] S-acetyldihydrolipoyllysine (R02569, EC 2.3.1.12). Catalysed by pyruvate dehydrogenase E2 component (dihydrolipoyllysine-residue acetyltransferase): pdhC_1 (IMCC3317_20370).
Alternative to steps 1-3: Pyruvate => Acetyl-CoA. Pyruvate + CoA + NAD+ <=> Acetyl-CoA + CO2 + NADH + H+ (R00209, EC 1.2.1.104). Catalysed by pyruvate dehydrogenase E1 component subunit alpha: acoA; pyruvate dehydrogenase E1 component subunit beta: pdhB_2; dihydrolipoyl dehydrogenase: lpdC, lpdG; pyruvate dehydrogenase E2 component (dihydrolipoyllysine-residue acetyltransferase): pdhC_1.
4. Enzyme N6-(dihydrolipoyl)lysine <=> Enzyme N6-(lipoyl)lysine. Reaction R07618 (lpdC, lpdG), as in step 6 of module M00009.

Further reactions
Oxaloacetate => Phosphoenolpyruvate. ATP + Oxaloacetate <=> ADP + Phosphoenolpyruvate + CO2 (R00341, EC 4.1.1.49). Catalysed by phosphoenolpyruvate carboxykinase (ATP): pckA (IMCC3317_25130).

Modules complete in this genome
Citrate cycle, first carbon oxidation, oxaloacetate => 2-oxoglutarate (M00010)
Citrate cycle, second carbon oxidation, 2-oxoglutarate => oxaloacetate (M00011)
Gluconeogenesis, oxaloacetate => fructose-6P (M00003)
Citrate cycle (TCA cycle, Krebs cycle) (M00009)
Pyruvate oxidation, pyruvate => acetyl-CoA (M00307)
